Trehalose biosynthesis in Actinomadura litoris

Class: Glycan biosynthesis. Proteins placed by automatic annotation (unreviewed entries).

Member: trehalose-phosphatase (EC 3.1.3.12). Genes: otsB (GNZ18_36985, A0A7K1LCI2)
  alpha,alpha-trehalose 6-phosphate + H2O = alpha,alpha-trehalose + phosphate [RHEA:23420]
Other members. Genes: treZ (GNZ18_27790, A0A7K1L7F6)
